A KEGG organism pathway
Organism: Neorhizobium sp. SOG26 (Prokaryotes > Bacteria > Alphaproteobacteria > Neorhizobium)
Genes are placed on KEGG's reference pathway by orthology. The organism may not use every step.

Reactions:
  L-Glutamate => 2-Oxoglutarate. L-Glutamate + NAD+ + H2O <=> 2-Oxoglutarate + Ammonia + NADH + H+ (R00243, EC 1.4.1.2). Catalysed by glutamate dehydrogenase: CYG48_14910.
  Taurine => 5-L-Glutamyl-taurine. (5-L-Glutamyl)-peptide + Taurine <=> Peptide + 5-L-Glutamyl-taurine (R01687, EC 2.3.2.2). Catalysed by gamma-glutamyltranspeptidase / glutathione hydrolase: ggt (CYG48_04290), CYG48_19500.
  L-Alanine <=> Pyruvate. L-Alanine + NAD+ + H2O <=> Pyruvate + Ammonia + NADH + H+ (R00396, EC 1.4.1.1). Catalysed by alanine dehydrogenase: ald (CYG48_05665).

This pathway is Taurine and hypotaurine metabolism - Neorhizobium sp. SOG26.
KEGG pathway neo00430
Class: Metabolism > Metabolism of other amino acids
